One subsystem of AGORA2 Lactococcus raffinolactis 4877, a genome-scale metabolic model of Lactococcus raffinolactis 4877, version 2.01: 11 reactions and 11 genes.
Reactions are grouped by the subsystem they have in other AGORA2 strains.

- ATP + D-Mannose → ADP + H+ + D-Mannose 6-phosphate in the cytoplasm. Hexokinase (D-Mannose:ATP) (EC 2.7.1.1, 2.7.1.7), no gene assigned.
- D-Mannose 6-phosphate ⇌ D-Fructose 6-phosphate in the cytoplasm. Mannose-6-Phosphate Isomerase (EC 5.3.1.8), encoded by g.25584.CDS.1495.
- D-Fructose 6-phosphate + phosphate → Acetyl phosphate + D-Erythrose 4-phosphate + H2O in the cytoplasm. D-Fructose-6-phosphate D-erythrose-4-phosphate-lyase (EC 4.1.2.22), encoded by g.25584.CDS.336 or g.25584.CDS.840.
- D-Mannitol 1-phosphate + NAD+ ⇌ D-Fructose 6-phosphate + H+ + NADH in the cytoplasm. mannitol-1-phosphate 5-dehydrogenase (EC 1.1.1.17), encoded by g.25584.CDS.1155 or g.25584.CDS.1155.
- NAD+ + D-Sorbitol 6-phosphate ⇌ D-Fructose 6-phosphate + H+ + NADH in the cytoplasm. sorbitol-6-phosphate dehydrogenase (EC 1.1.1.140), encoded by g.25584.CDS.2093 or g.25584.CDS.2093.
- L-Rhamnulose 1-phosphate ⇌ Dihydroxyacetone phosphate + (S)-lactaldehyde in the cytoplasm. Rhamnulose-1-phosphate aldolase (EC 4.1.2.19), encoded by g.25584.CDS.336 or g.25584.CDS.840.
- D-Fructose 1-phosphate ⇌ Dihydroxyacetone phosphate + D-Glyceraldehyde in the cytoplasm. D-Fructose 1-Phosphate D-Glyceraldehyde-3-Phosphate-Lyase (EC 4.1.2.13), encoded by g.25584.CDS.906 or g.25584.CDS.542.
- ATP + D-Glyceraldehyde → ADP + Glyceraldehyde 3-phosphate + H+ in the cytoplasm. Triokinase (EC 2.7.1.28), encoded by g.25584.CDS.875.
- D-glucose ⇌ D-Fructose in the cytoplasm. xylose isomerase (EC 5.3.1.5), encoded by g.25584.CDS.1829.
- ATP + D-Fructose → ADP + D-Fructose 6-phosphate + H+ in the cytoplasm. Hexokinase (D-Fructose:ATP) (EC 2.7.1.1, 2.7.1.4), encoded by g.25584.CDS.85.
- ATP + D-Fructose → ADP + D-Fructose 1-phosphate + H+ in the cytoplasm. Ketohexokinase (EC 2.7.1.3), encoded by g.25584.CDS.526.

Genes: g.25584.CDS.336, g.25584.CDS.840, g.25584.CDS.906, g.25584.CDS.542, g.25584.CDS.85, g.25584.CDS.526, g.25584.CDS.1155, g.25584.CDS.1495, g.25584.CDS.2093, g.25584.CDS.875, g.25584.CDS.1829

Subsystem: Fructose and mannose metabolism